AGORA2 Prevotella buccae D17: Valine, leucine, and isoleucine metabolism
Organism: Prevotella buccae D17
29 reactions and 18 genes.
Reactions are grouped by the subsystem they have in other AGORA2 strains.

reaction | equation | compartment | EC | gene rule | PMID
ACOADH2: acyl-CoA dehydrogenase (Isobutiryl-CoA) | 2 isobutyryl-CoA(4-) + O2 → 2 2-Methylprop-2-enoyl-CoA + 2 Water | cytoplasm | 1.3.8.1 | HMPREF0649_RS04810 | -
ALAM: (2S)-alpha-Leucine 2,3-aminomutase | L-leucine ⇌ (3R)-beta-Leucine | cytoplasm | - | HMPREF0649_RS10795 | -
DHAD1: dihydroxy-acid dehydratase (2,3-dihydroxy-3-methylbutanoate) | (R)-2,3-Dihydroxy-3-methylbutanoate → 3-methyl-2-oxobutanoate + Water | cytoplasm | 4.2.1.9 | 575611.3.399.peg | -
3MOBS: 3-methyl-2-oxobutanoate synthase | 3-Carboxy-3-hydroxy-4-methylpentanoate + Coenzyme A + proton ⇌ 3-methyl-2-oxobutanoate + Acetyl-CoA + Water | cytoplasm | 2.3.3.13, 4.1.3.12 | 575611.3.2223.peg | -
VALTA: Valine Transaminase | 2-Oxoglutarate + L-valine ⇌ 3-methyl-2-oxobutanoate + L-glutamate | cytoplasm | 2.6.1.42, 2.6.1.6 | 575611.3.2629_18.peg | -
ILETA: Isoleucine Transaminase | 2-Oxoglutarate + L-isoleucine ⇌ 3-methyl-2-oxopentanoate + L-glutamate | cytoplasm | 2.6.1.42 | 575611.3.2629_18.peg | -
OIVD3: 2-oxoisovalerate dehydrogenase (acylating; 3-methyl-2-oxopentanoate) | 3-methyl-2-oxopentanoate + Coenzyme A + Nicotinamide adenine dinucleotide → 2-methylbutanoyl-CoA(4-) + Carbon dioxide + Nicotinamide adenine dinucleotide - reduced | cytoplasm | 1.2.1.25 | - | -
ACOAD20: (S)-2-methylbutanoyl-CoA:oxygen 2,3-oxidoreductase | 2 2-methylbutanoyl-CoA(4-) + O2 → 2 2-methylcrotonoyl-CoA(4-) + 2 Water | cytoplasm | 1.3.8.1 | HMPREF0649_RS04810 | -
LEUTA: Leucine Transaminase | 2-Oxoglutarate + L-leucine ⇌ 4-methyl-2-oxopentanoate + L-glutamate | cytoplasm | 2.6.1.42, 2.6.1.6, 2.6.1.67 | 575611.3.2629_18.peg | -
OIVD1r: 2-oxoisovalerate dehydrogenase (acylating; 4-methyl-2-oxopentaoate) | 4-methyl-2-oxopentanoate + Coenzyme A + Nicotinamide adenine dinucleotide ⇌ Carbon dioxide + Isovaleryl-CoA + Nicotinamide adenine dinucleotide - reduced | cytoplasm | 1.2.1.25 | - | -
CITRAMALS: citramalate synthase | Acetyl-CoA + Water + Pyruvate → (R)-2-Methylmalate + Coenzyme A + proton | cytoplasm | - | 575611.3.2220.peg | -
IPMD2: (2R,3S)-3-methylmalate:NAD+ oxidoreductase | D-erythro-3-Methylmalate + Nicotinamide adenine dinucleotide → 2-Oxobutanoate + Carbon dioxide + Nicotinamide adenine dinucleotide - reduced | cytoplasm | - | 575611.3.2219.peg | -
ACHBPL: (S)-2-Aceto-2-hydroxybutanoate pyruvate-lyase (carboxylating) | 2-Oxobutanoate + Hydroxy ethyl Thiamin diphosphate ⇌ (S)-2-Aceto-2-hydroxybutanoate + Thiamine diphosphate | cytoplasm | 2.2.1.6 | 575611.3.400_6.peg or 575611.3.401_7.peg | -
2AHBUTI: (S)-2-Aceto-2-hydroxybutanoate isomerase | (S)-2-Aceto-2-hydroxybutanoate ⇌ (R)-3-Hydroxy-3-methyl-2-oxopentanoate | cytoplasm | 1.1.1.86, 5.4.99.3 | HMPREF0649_RS02050 or WP_004340573.1 or WP_004340573.1 or HMPREF0649_RS02050 | -
23DHMPO: (R)-2,3-Dihydroxy-3-methylpentanoate:NADP+ oxidoreductase | (R)-2,3-Dihydroxy-3-methylpentanoate + Nicotinamide adenine dinucleotide phosphate ⇌ (R)-3-Hydroxy-3-methyl-2-oxopentanoate + proton + Nicotinamide adenine dinucleotide phosphate - reduced | cytoplasm | 1.1.1.86 | WP_004340573.1 or HMPREF0649_RS02050 or HMPREF0649_RS02050 or WP_004340573.1 | -
KARA2: ketol-acid reductoisomerase (2-Acetolactate) | (S)-2-Aceto-2-hydroxybutanoate + proton + Nicotinamide adenine dinucleotide phosphate - reduced ⇌ (R)-2,3-Dihydroxy-3-methylpentanoate + Nicotinamide adenine dinucleotide phosphate | cytoplasm | 1.1.1.86 | 575611.3.403.peg | -
DHAD2: Dihydroxy-acid dehydratase (2,3-dihydroxy-3-methylpentanoate) | (R)-2,3-Dihydroxy-3-methylpentanoate → 3-methyl-2-oxopentanoate + Water | cytoplasm | 4.2.1.9 | 575611.3.399.peg | -
ACLS_a: pyruvatethiamin diphosphate acetaldehydetransferase | proton + Pyruvate + Thiamine diphosphate → Carbon dioxide + Hydroxy ethyl Thiamin diphosphate | cytoplasm | 2.2.1.6 | (WP_004340571.1 or HMPREF0649_RS02040) and HMPREF0649_RS02035 | -
ACLS_b: 2-Acetolactate pyruvate-lyase (carboxylating) | (S)-2-Acetolactate + Thiamine diphosphate ⇌ Hydroxy ethyl Thiamin diphosphate + Pyruvate | cytoplasm | 2.2.1.6 | 575611.3.400_6.peg or 575611.3.401_7.peg | -
IPMDr: 3-isopropylmalate dehydrogenase (EC 1.1.1.85) | 3-Carboxy-2-hydroxy-4-methylpentanoate + Nicotinamide adenine dinucleotide ⇌ 3-Carboxy-4-methyl-2-oxopentanoate + proton + Nicotinamide adenine dinucleotide - reduced | cytoplasm | 1.1.1.85 | 575611.3.2219.peg | -
OMCDC: 2-Oxo-4-methyl-3-carboxypentanoate decarboxylation | 3-Carboxy-4-methyl-2-oxopentanoate + proton → 4-methyl-2-oxopentanoate + Carbon dioxide | cytoplasm | 1.1.1.85 | - | -
IPPMIa: 3-isopropylmalate dehydratase | 3-Carboxy-2-hydroxy-4-methylpentanoate ⇌ 2-Isopropylmaleate + Water | cytoplasm | 4.2.1.33 | 575611.3.2221_16.peg or 575611.3.2222_15.peg | -
IPPMIb: 2-isopropylmalate hydratase | 2-Isopropylmaleate + Water ⇌ 3-Carboxy-3-hydroxy-4-methylpentanoate | cytoplasm | 4.2.1.33 | 575611.3.2221_16.peg or 575611.3.2222_15.peg | -
KARA1: ketol-acid reductoisomerase (2,3-dihydroxy-3-methylbutanoate) | (R)-2,3-Dihydroxy-3-methylbutanoate + Nicotinamide adenine dinucleotide phosphate ⇌ (S)-2-Acetolactate + proton + Nicotinamide adenine dinucleotide phosphate - reduced | cytoplasm | 1.1.1.86 | 575611.3.403.peg | -
ALACI: (S)-2-Acetolactate isomerase | (S)-2-Acetolactate ⇌ 2-Oxo-3-hydroxyisovalerate | cytoplasm | 5.4.99.3, 1.1.1.86 | 575611.3.403.peg | -
KARA3: ketol-acid reductoisomerase (2,3-dihydroxy-3-methylbutanoate) | (R)-2,3-Dihydroxy-3-methylbutanoate + Nicotinamide adenine dinucleotide phosphate ⇌ 2-Oxo-3-hydroxyisovalerate + proton + Nicotinamide adenine dinucleotide phosphate - reduced | cytoplasm | 1.1.1.86 | 575611.3.403.peg | -
LEUO: Leucine oxidation by gut bacteria | 2 Water + 3 L-leucine → Carbon dioxide + 2 Isocaproate + Isovalerate, 3-Methylbutanoate + 3 Ammonium | cytoplasm | - | - | -
MMCD: Methylmalonyl Coenzyme A Decarboxylase | proton + (S)-methylmalonyl-CoA(5-) → Carbon dioxide + Propanoyl-CoA | cytoplasm | 4.1.1.9 | HMPREF0649_RS08430 | -
VALO: Valine oxidation by gut bacteria | 4 Water + 5 L-valine → Carbon dioxide + proton + 6 Isobutyrate, 2-Methylpropanoate + 5 Ammonium | cytoplasm | - | - | -

Genes: WP_004340573.1, HMPREF0649_RS02050, 575611.3.2223.peg, 575611.3.400_6.peg, 575611.3.401_7.peg, WP_004340571.1, HMPREF0649_RS02040, HMPREF0649_RS02035, HMPREF0649_RS04810, 575611.3.403.peg, HMPREF0649_RS10795, 575611.3.2220.peg, 575611.3.399.peg, 575611.3.2629_18.peg, 575611.3.2219.peg, 575611.3.2221_16.peg, 575611.3.2222_15.peg, HMPREF0649_RS08430